Sec pathway in Thermanaerosceptrum fracticalcis DRI-13

Genome GCF_000746025.2 (Clostridia); 8 of 9 orthologous groups present.

- SecA, Preprotein translocase subunit SecA (COG0653): BR63_RS11605 (WP_034420335.1, 889 aa)
- SecB, Preprotein translocase subunit SecB (COG1952): BR63_RS12185 (WP_051965478.1, 144 aa)
- SecE, Preprotein translocase subunit SecE (COG0690): BR63_RS14810 (WP_034425470.1, 71 aa)
- SecG, Protein translocase subunit SecG (COG1314): BR63_RS11425 (WP_034420425.1, 75 aa)
- SecY, Preprotein translocase subunit SecY (COG0201): BR63_RS14980 (WP_034424915.1, 418 aa)
- Srp, Signal recognition particle GTPase Srp/Ffh (COG0541): BR63_RS06200 (WP_034422833.1, 450 aa)
- FtsY, Signal recognition particle GTPase FtsY (COG0552): BR63_RS06230 (WP_207724768.1, 309 aa)
- YidC, Membrane protein insertase Oxa1/YidC/SpoIIIJ (COG0706): BR63_RS13530 (WP_034424111.1, 225 aa)
Not found in this genome: Oxa1 (COG1422)
